Pathway: Flagellar assembly - Thauera aromatica
KEGG pathway tak02040
Organism: Thauera aromatica (Prokaryotes > Bacteria > Betaproteobacteria > Thauera)
The steps and any description are KEGG's general ones. This genome's genes are matched to them by orthology.
Only part of this genome's gene assignments is listed here.
Class: Cellular Processes > Cell motility

Genes
* Tharo_0330: Flagellar basal-body rod protein FlgB [K02387]
* Tharo_0336: Flagellar L-ring protein FlgH [K02393]
* Tharo_0338: Flagellar protein peptidoglycan hydrolase FlgJ [K02395]
* Tharo_0388: Flagellar hook-associated protein FliD [K02407]
* Tharo_0341: Flagellar biosynthesis protein FliR [K02421]
* Tharo_0395: Flagellar motor rotation protein MotA [K02556]
* Tharo_2969: RNA polymerase sigma-54 factor RpoN [K03092]
